Sulfur relay system - Pelodiscus sinensis (Chinese soft-shelled turtle)
KEGG pathway pss04122
Organism: Pelodiscus sinensis (Chinese soft-shelled turtle) (Eukaryotes > Animals > Reptiles > Testudines)
Genes are placed on KEGG's reference pathway by orthology. The organism may not use every step.
Class: Genetic Information Processing > Folding, sorting and degradation

## Interactions and regulation (reference wiring, genes placed by orthology)
  NFS1 activates MPST/TST.
  MPST/TST activates MOCS3.
  NFS1 activates MOCS3.
  URM1 activates MOCS3.
  102453389 [MOCS2B] binds MOCS3 and MOCS2.

## Genes
  MPST (102445025): LOW QUALITY PROTEIN: 3-mercaptopyruvate sulfurtransferase [K01011; EC 2.8.1.1, 2.8.1.2]
  TST (102445270): thiosulfate sulfurtransferase [K01011; EC 2.8.1.1, 2.8.1.2]
  102453389: molybdopterin synthase catalytic subunit [K03635; EC 2.8.1.12]
  NFS1 (102455803): cysteine desulfurase, mitochondrial [K04487; EC 2.8.1.7]
  MOCS3 (102444151): LOW QUALITY PROTEIN: adenylyltransferase and sulfurtransferase MOCS3 [K11996; EC 2.7.7.80, 2.8.1.11]
  URM1 (102459301): ubiquitin-related modifier 1 [K12161]
  CTU2 (102445902): cytoplasmic tRNA 2-thiolation protein 2 [K14169]
  MOCS2 (106733097): molybdopterin synthase sulfur carrier subunit [K21232]
